DNA replication - Nocardiopsis dassonvillei
KEGG pathway nda03030
Organism: Nocardiopsis dassonvillei (Prokaryotes > Bacteria > Actinomycetota > Nocardiopsis)
The steps and any description are KEGG's general ones. This genome's genes are matched to them by orthology.
Class: Genetic Information Processing > Replication and repair

[Genes]
Ndas_0314: Exonuclease RNase T and DNA polymerase III [K02342; EC 2.7.7.7]
Ndas_0436: Exonuclease RNase T and DNA polymerase III [K02342; EC 2.7.7.7]
Ndas_2129: Exonuclease RNase T and DNA polymerase III [K02342; EC 2.7.7.7]
Ndas_3141: DNA polymerase III, epsilon subunit [K02342; EC 2.7.7.7]
Ndas_4959: Exonuclease RNase T and DNA polymerase III [K02342; EC 2.7.7.7]
Ndas_3200: DNA polymerase III, alpha subunit [K02337; EC 2.7.7.7]
Ndas_4819: DNA polymerase III, subunits gamma and tau [K02343; EC 2.7.7.7]
Ndas_4955: DNA-directed DNA polymerase [K02341; EC 2.7.7.7]
Ndas_0686: DNA polymerase III, delta subunit [K02340; EC 2.7.7.7]
Ndas_0002: DNA polymerase III, beta subunit [K02338; EC 2.7.7.7]
Ndas_5295: DNA polymerase III, beta subunit [K02338; EC 2.7.7.7]
Ndas_4838: replicative DNA helicase [K02314; EC 5.6.2.3]
Ndas_0761: DNA primase [K02316; EC 2.7.7.101]
Ndas_3035: single-strand binding protein/Primosomal replication protein n [K03111]
Ndas_4843: single-strand binding protein [K03111]
Ndas_1965: ribonuclease H [K03469; EC 3.1.26.4]
Ndas_3319: Ribonuclease H [K03470; EC 3.1.26.4]
Ndas_0959: DNA polymerase I [K02335; EC 2.7.7.7]
Ndas_0160: DNA ligase, NAD-dependent [K01972; EC 6.5.1.2]
